Organism: Paraburkholderia eburnea. Proteins placed by automatic annotation (unreviewed entries).

Sub-pathway: (R)-lactate from methylglyoxal
Step 1 of 2: lactoylglutathione lyase (EC 4.4.1.5). Genes: B0G62_1378 (A0A2S4LS55)
  (R)-S-lactoylglutathione = methylglyoxal + glutathione [RHEA:19069]
Step 2 of 2: hydroxyacylglutathione hydrolase (EC 3.1.2.6). Genes: gloB (B0G62_11252, A0A2S4M3A3)
  an S-(2-hydroxyacyl)glutathione + H2O = a 2-hydroxy carboxylate + glutathione + H(+) [RHEA:21864]

Pathway: methylglyoxal degradation (secondary metabolite metabolism) in Paraburkholderia eburnea.
